EMBL GEMs Deinococcus peraridilitoris DSM 19664: Arginine and proline metabolism
Organism: Deinococcus peraridilitoris DSM 19664
29 reactions and 32 genes.
The model file names no subsystems; reactions are grouped by the subsystem or pathway that their identifiers have in BiGG, VMH, KEGG or MetaCyc, so a group may be only a fragment of its pathway.

1. Acetylornithine deacetylase (ACODA), EC 3.5.1.16
   N2-Acetyl-L-ornithine + H2O -> Acetate + Ornithine  (cytosol)
   Genes: WP_015231337.1 or WP_015236214.1 or WP_015236695.1

2. Ornithine carbamoyltransferase (OCBT), EC 2.1.3.3
   Carbamoyl phosphate + Ornithine <-> L-Citrulline + H+ + Phosphate  (cytosol)
   Genes: WP_015236455.1

3. Argininosuccinate synthase (ARGSS), EC 6.3.4.5
   L-Aspartate + ATP + L-Citrulline -> AMP + N(omega)-(L-Arginino)succinate + H+ + Diphosphate  (cytosol)
   Genes: WP_015236603.1 or WP_015236684.1

4. Argininosuccinate lyase (ARGSL), EC 4.3.2.1
   N(omega)-(L-Arginino)succinate <-> L-Arginine + Fumarate  (cytosol)
   Genes: WP_015236687.1

5. Arginine decarboxylase (ARGDC), EC 4.1.1.19
   L-Arginine + H+ -> Agmatine + CO2  (cytosol)
   Genes: WP_083865832.1

6. Agmatinase (AGMT), EC 3.5.3.11
   Agmatine + H2O -> Putrescine + Urea  (cytosol)
   Genes: WP_015237338.1

7. Putrescine Transaminase (PTRCTA), EC 2.6.1.82
   2-Oxoglutarate + Putrescine -> 4-Aminobutanal + L-Glutamate  (cytosol)
   Genes: WP_015237522.1

8. Aminobutyraldehyde dehydrogenase (ABUTD), EC 1.2.1.3
   4-Aminobutanal + H2O + Nicotinamide adenine dinucleotide -> 4-Aminobutanoate + 2 H+ + Nicotinamide adenine dinucleotide - reduced  (cytosol)
   Genes: WP_015234737.1

9. 4-aminobutyrate transaminase (ABTA), EC 2.6.1.19
   4-Aminobutanoate + 2-Oxoglutarate -> L-Glutamate + Succinic semialdehyde  (cytosol)
   Genes: WP_015237375.1

10. N-acetylglutamate synthase (ACGS), EC 2.3.1.1
   Acetyl-CoA + L-Glutamate -> N-Acetyl-L-glutamate + Coenzyme A + H+  (cytosol)
   Genes: WP_015236450.1 or WP_015236689.1

11. Acetylglutamate kinase (ACGK), EC 2.7.2.8
   N-Acetyl-L-glutamate + ATP -> N-Acetyl-L-glutamyl 5-phosphate + ADP  (cytosol)
   Genes: WP_015236207.1 or WP_041231552.1

12. N-acetyl-g-glutamyl-phosphate reductase (AGPR), EC 1.2.1.38
   N-Acetyl-L-glutamate 5-semialdehyde + Nicotinamide adenine dinucleotide phosphate + Phosphate <-> N-Acetyl-L-glutamyl 5-phosphate + H+ + Nicotinamide adenine dinucleotide phosphate - reduced  (cytosol)
   Genes: WP_015236452.1 or WP_015236524.1

13. Acetylornithine transaminase (ACOTA), EC 2.6.1.11
   N2-Acetyl-L-ornithine + 2-Oxoglutarate <-> N-Acetyl-L-glutamate 5-semialdehyde + L-Glutamate  (cytosol)
   Genes: WP_015236501.1 or WP_015237371.1 or WP_015237375.1

14. N-acetylornithine deacetylase (NACODA)
   N-Acetyl-L-glutamate 5-semialdehyde + H2O -> Acetate + L-Glutamate 5-semialdehyde  (cytosol)
   Genes: WP_015231337.1 or WP_015236214.1 or WP_015236695.1

15. L-glutamate 5-semialdehyde dehydratase (spontaneous) (G5SADs)
   L-Glutamate 5-semialdehyde -> 1-Pyrroline-5-carboxylate + H+ + H2O  (cytosol)
   Genes: none (spontaneous)

16. 1-pyrroline-5-carboxylate dehydrogenase (P5CD), EC 1.5.1.12
   1-Pyrroline-5-carboxylate + 2 H2O + Nicotinamide adenine dinucleotide -> L-Glutamate + H+ + Nicotinamide adenine dinucleotide - reduced  (cytosol)
   Genes: WP_015236555.1

17. Glutamate 5-kinase (GLU5K), EC 2.7.2.11
   ATP + L-Glutamate -> ADP + L-Glutamate 5-phosphate  (cytosol)
   Genes: WP_015236777.1

18. Glutamate-5-semialdehyde dehydrogenase (G5SD), EC 1.2.1.41
   L-Glutamate 5-phosphate + H+ + Nicotinamide adenine dinucleotide phosphate - reduced -> L-Glutamate 5-semialdehyde + Nicotinamide adenine dinucleotide phosphate + Phosphate  (cytosol)
   Genes: WP_015236778.1

19. Glutamate 5 semialdehyde dehydrogenase (G5SD2), EC 1.2.1.41
   L-Glutamate 5-phosphate + H+ + Nicotinamide adenine dinucleotide - reduced -> L-Glutamate 5-semialdehyde + Nicotinamide adenine dinucleotide + Phosphate  (cytosol)
   Genes: WP_015236778.1

20. Pyrroline-5-carboxylate reductase (P5CR), EC 1.5.1.2
   1-Pyrroline-5-carboxylate + 2 H+ + Nicotinamide adenine dinucleotide phosphate - reduced -> Nicotinamide adenine dinucleotide phosphate + L-Proline  (cytosol)
   Genes: WP_015237175.1

21. Pyrroline-5-carboxylate reductase(nadh) (P5CRx), EC 1.5.99.8
   1-Pyrroline-5-carboxylate + 2 H+ + Nicotinamide adenine dinucleotide - reduced -> Nicotinamide adenine dinucleotide + L-Proline  (cytosol)
   Genes: WP_015237175.1

22. Succinate-semialdehyde dehydrogenase (NAD) (SSALx), EC 1.2.1.24
   H2O + Nicotinamide adenine dinucleotide + Succinic semialdehyde -> 2 H+ + Nicotinamide adenine dinucleotide - reduced + Succinate  (cytosol)
   Genes: WP_015231236.1 or WP_015234860.1

23. Succinate-semialdehyde dehydrogenase (NADP) (SSALy), EC 1.2.1.79
   H2O + Nicotinamide adenine dinucleotide phosphate + Succinic semialdehyde -> 2 H+ + Nicotinamide adenine dinucleotide phosphate - reduced + Succinate  (cytosol)
   Genes: WP_015231236.1

24. Spermidine synthase (SPMS), EC 2.5.1.16
   S-Adenosylmethioninamine + Putrescine -> 5-Methylthioadenosine + H+ + Spermidine  (cytosol)

25. Methylthioadenosine nucleosidase (MTAN), EC 3.2.2.9
   5-Methylthioadenosine + H2O -> 5-Methylthio-D-ribose + Adenine  (cytosol)
   Genes: WP_015237005.1

26. Ornithine cyclodeaminase (ORNCD), EC 4.3.1.12
   Ornithine -> Ammonium + L-Proline  (cytosol)
   Genes: WP_015234932.1

27. Ornithine transaminase (ORNTA), EC 2.6.1.13
   2-Oxoglutarate + Ornithine -> L-Glutamate + L-Glutamate 5-semialdehyde  (cytosol)
   Genes: WP_015237522.1

28. Adenosylmethionine decarboxylase (ADMDC), EC 4.1.1.50
   S-Adenosyl-L-methionine + H+ -> S-Adenosylmethioninamine + CO2  (cytosol)
   Genes: WP_015236617.1

29. Carbamoyl-phosphate synthase (glutamine-hydrolysing) (CBPS), EC 6.3.5.5
   2 ATP + L-Glutamine + H2O + Bicarbonate -> 2 ADP + Carbamoyl phosphate + L-Glutamate + 2 H+ + Phosphate  (cytosol)
   Genes: WP_015236683.1 or WP_015236690.1 or (WP_015231547.1 and WP_015236690.1) or (WP_015236683.1 and WP_015236690.1)

Genes: WP_015237375.1, WP_015234737.1, WP_015236207.1, WP_041231552.1, WP_015236450.1, WP_015236689.1, WP_015231337.1, WP_015236214.1, WP_015236695.1, WP_015236501.1, WP_015237371.1, WP_015236617.1, WP_015237338.1, WP_015236452.1, WP_015236524.1, WP_083865832.1, WP_015236687.1, WP_015236603.1, WP_015236684.1, WP_015236683.1, WP_015236690.1, WP_015231547.1, WP_015236778.1, WP_015236777.1, WP_015237005.1, WP_015236455.1, WP_015234932.1, WP_015237522.1, WP_015236555.1, WP_015237175.1, WP_015231236.1, WP_015234860.1